Organism: Phaseolus vulgaris
Source: PlantRegMap
Method: promoter motif matches that lie in conserved elements or pass the FunTFBS conservation filter

Targets with a functional binding site (FunTFBS) (24):
Phvul.001G067700, Phvul.001G090000, Phvul.001G090100, Phvul.001G168600, Phvul.001G202700, Phvul.001G212000, Phvul.001G254500, Phvul.002G117400, Phvul.002G122200, Phvul.002G151300, Phvul.002G237300, Phvul.003G284500, Phvul.004G053900, Phvul.005G139300, Phvul.006G068900, Phvul.007G149900, Phvul.007G151700, Phvul.008G003600, Phvul.008G191000, Phvul.010G035200, Phvul.010G112900, Phvul.011G049300, Phvul.011G066900, Phvul.011G071300

Targets with a motif in a conserved element (80):
Phvul.001G192900, Phvul.011G035100, Phvul.007G208200, Phvul.002G252500, Phvul.009G091100, Phvul.001G103700, Phvul.004G069600, Phvul.008G255700, Phvul.003G195000, Phvul.011G048900, Phvul.001G117100, Phvul.004G134400, Phvul.001G237100, Phvul.010G013300, Phvul.006G117700, Phvul.004G029800, Phvul.001G228500, Phvul.010G150900, Phvul.003G078900, Phvul.001G252800, Phvul.007G092000, Phvul.004G046600, Phvul.005G128800, Phvul.001G158500, Phvul.008G265300,
Phvul.011G123800, Phvul.003G030700, Phvul.005G171000, Phvul.009G081800, Phvul.002G128400, Phvul.007G181600, Phvul.006G138300, Phvul.009G116100, Phvul.010G084600, Phvul.004G054200, Phvul.007G101400, Phvul.002G133400, Phvul.007G127400, Phvul.006G194000, Phvul.011G015500, Phvul.011G104400, Phvul.003G196000, Phvul.003G111800, Phvul.010G155100, Phvul.001G215100, Phvul.007G270600, Phvul.006G124600, Phvul.004G121700, Phvul.010G113300, Phvul.010G095800,
Phvul.007G167500, Phvul.003G155500, Phvul.002G076900, Phvul.002G185400, Phvul.008G219500, Phvul.007G230300, Phvul.005G173000, Phvul.010G021300, Phvul.009G148500, Phvul.002G242000, Phvul.011G019800, Phvul.011G113700, Phvul.009G208000, Phvul.011G014500, Phvul.011G026000, Phvul.011G120600, Phvul.005G146000, Phvul.003G170200, Phvul.002G320700, Phvul.007G146300, Phvul.003G120000, Phvul.006G071500, Phvul.001G060600, Phvul.003G240900, Phvul.005G036900,
Phvul.011G012700, Phvul.008G038000, Phvul.004G108100, Phvul.006G042900, Phvul.007G044500

Regulon: Phvul.008G048100 targets
